Protein modification > ADP-ribosylation > protein ADP-ribosyltransferase (PARP)
Chara braunii, MapMan bin assignment (PLAZA 5.0)

Identifier: 18.5.1
Parent bin: Protein modification > ADP-ribosylation

Genes assigned to this bin (2):
- CBR_g78871
- CBR_g1120
